Streptomycin biosynthesis in [Clostridium] spiroforme (metagenomic species pangenome msp_0883)
Subsystem of Gut microbiome atlas model msp_0883, a genome-scale metabolic model of [Clostridium] spiroforme (metagenomic species pangenome msp_0883). It holds 7 reactions.
The model file names no subsystems; reactions are grouped by the subsystem or pathway that their identifiers have in BiGG, VMH, KEGG or MetaCyc, so a group may be only a fragment of its pathway.

- ATP + D-Glucose -> ADP + D-glucose-6-phosphate in the cytosol. ATP:D-glucose 6-phosphotransferase (EC 2.7.1.1, 2.7.1.2), no gene assigned.
- NADH + H+ + 2-Inosose -> NAD + L-Inositol in the cytosol. myo-Inositol:NAD+ 2-oxidoreductase (EC 1.1.1.18), no gene assigned.
- H2O + Inositol 3-phosphate -> Phosphate + H+ + L-Inositol in the cytosol. 1D-myo-Inositol 3-phosphate phosphahydrolase (EC 3.1.3.25), no gene assigned.
- Glucose-1-phosphate + TTP <-> PPi + dTDPglucose in the cytosol. dTTP:alpha-D-glucose-1-phosphate thymidylyltransferase (EC 2.7.7.24, 2.7.7.33), no gene assigned.
- dTDPglucose -> H2O + dTDP-4-oxo-6-deoxy-D-glucose in the cytosol. dTDPglucose 4,6-hydro-lyase (EC 4.2.1.46), no gene assigned.
- dTDP-4-oxo-6-deoxy-D-glucose <-> dTDP-4-oxo-L-rhamnose in the cytosol. dTDP-4-dehydro-6-deoxy-D-glucose 3,5-epimerase (EC 5.1.3.13), no gene assigned.
- NADPH + H+ + dTDP-4-oxo-L-rhamnose -> NADP + dTDP-rhamnose in the cytosol. dTDP-6-deoxy-L-mannose:NADP+ 4-oxidoreductase (EC 1.1.1.133), no gene assigned.